L-tryptophan degradation via kynurenine pathway in Ascochyta lentis

Class: Amino-acid degradation. Proteins placed by automatic annotation (unreviewed entries).

Sub-pathway: L-kynurenine from L-tryptophan
Step 2 of 2: arylformamidase (EC 3.5.1.9). Genes: EKO04_006111 (A0A8H7MJR2)
  N-formyl-L-kynurenine + H2O = L-kynurenine + formate + H(+) [RHEA:13009]
